Pathway: Two-component system - Bradyrhizobium japonicum E109
KEGG pathway bjp02020
Organism: Bradyrhizobium japonicum E109 (Prokaryotes > Bacteria > Alphaproteobacteria > Bradyrhizobium)
The steps and any description are KEGG's general ones. This genome's genes are matched to them by orthology.
Class: Environmental Information Processing > Signal transduction

Two-component signal transduction systems enable bacteria to sense, respond, and adapt to changes in their environment or in their intracellular state. Each two-component system consists of a sensor protein-histidine kinase (HK) and a response regulator (RR). In the prototypical two-component pathway, the sensor HK phosphorylates its own conserved His residue in response to a signal(s) in the environment. Subsequently, the phosphoryl group of HK is transferred onto a specific Asp residue on the RR. The activated RR can then effect changes in cellular physiology, often by regulating gene expression. Two-component pathways thus often enable cells to sense and respond to stimuli by inducing changes in transcription.

## Interactions and regulation (reference wiring, genes placed by orthology)
  Key: -> activation, -| inhibition, => induced expression, =| repressed expression, --- binding, -+- dissociation, ..> indirect effect, -/- lost interaction, ... state change.
  Orthophosphate is linked to RN69_05470 [phoR] (relation type not given)
  RN69_05470 [phoR] -> RN69_05500 [phoB] (phosphorylation)
  RN69_05500 [phoB] => RN69_02405 [ALP]
  Potassium cation is linked to RN69_09025 [envZ] (relation type not given)
  RN69_09025 [envZ] -> RN69_09030 [ompR] (phosphorylation)
  Potassium cation -> RN69_12880 [kdpD]
  RN69_12880 [kdpD] -> RN69_12885 [kdpE] (phosphorylation)
  RN69_12885 [kdpE] => RN69_12865 [kdpA]; RN69_12870 [kdpB]; RN69_12875 [kdpC]
  RN69_04545 [glnD] -> RN69_23100 [glnB]
  RN69_23100 [glnB] -> RN69_25605 [glnL]
  RN69_25605 [glnL] -> RN69_25600 [glnG] (phosphorylation)
  RN69_25600 [glnG] => glnA group (glnA, RN69_23770 [glnA], RN69_37730 [glnA], RN69_27290 [glnA], RN69_05355 [glnA], RN69_10175 [glnA])
  Nitrogen is linked to RN69_25605 [glnL] and RN69_25590 [ntrY] (relation type not given)
  RN69_25590 [ntrY] -> RN69_25585 [ntrX] (phosphorylation)
  RN69_25585 [ntrX] => RN69_37940 [nifA]
  RN69_42150 [chvG] -> RN69_42145 [chvI] (phosphorylation)
  the complex of RN69_01685 [cheA]/RN69_36365 [cheA]/RN69_37170 [cheA] + RN69_11490 [mcp] group (RN69_11490 [mcp], RN69_32860 [mcp], RN69_35260 [mcp], RN69_35265 [mcp], RN69_33150 [mcp], RN69_21725 [mcp], RN69_26605 [mcp], RN69_03955 [mcp], RN69_36345 [mcp], RN69_36355 [mcp], RN69_10250 [mcp], RN69_05820 [mcp], RN69_10710 [mcp], RN69_10715 [mcp], RN69_10945 [mcp]) + RN69_01680 [cheW] group (RN69_01680 [cheW], RN69_36350 [cheW], RN69_36360 [cheW], RN69_37165 [cheW]) -> RN69_01675 [cheY] group (RN69_01675 [cheY], RN69_36370 [cheY], RN69_08930 [cheY], RN69_37160 [cheY]); RN69_36335 [cheB]/RN69_37155 [cheB] (phosphorylation)
  RN69_36335 [cheB]/RN69_37155 [cheB] -| RN69_11490 [mcp] group (demethylation)
  RN69_01670 [cheR]/RN69_36340 [cheR]/RN69_37150 [cheR] -> RN69_11490 [mcp] group (methylation)
  RN69_32455 [divJ] -> pleD; RN69_22230 [divK] (phosphorylation)
  RN69_22230 [divK] -> RN69_29775 [pleC]/RN69_32120 [pleC]
  RN69_22230 [divK] -| RN69_18915 [cckA] (indirect effect)
  RN69_18915 [cckA] -> RN69_37175 [chpT] (phosphorylation)
  RN69_37175 [chpT] -| RN69_08150 [cpdR]/RN69_37245 [cpdR]/RN69_07370 [cpdR] (phosphorylation)
  RN69_37175 [chpT] -> RN69_37130 [ctrA] (phosphorylation)
  RN69_29775 [pleC]/RN69_32120 [pleC] -> pleD (phosphorylation)
  pleD is linked to 3',5'-Cyclic diGMP (relation type not given)
  Oxygen is linked to RN69_34030 [fixL] (relation type not given)
  RN69_34030 [fixL] -> fixJ/RN69_34040 [fixJ] (phosphorylation)
  fixJ/RN69_34040 [fixJ] => RN69_37940 [nifA]; fixK/RN69_37595 [fixK]/RN69_16500 [fixK]
  RN69_36380 [rpfG] ..> RN69_03495 [rpoN]/RN69_38575 [rpoN]
  RN69_00800 [regB]/RN69_04485 [regB] -> RN69_00805 [regA]/RN69_04480 [regA] (phosphorylation)
  RN69_00805 [regA]/RN69_04480 [regA] => RN69_00765 [CYC] group (RN69_00765 [CYC], RN69_40700 [CYC], RN69_08615 [CYC], RN69_07670 [CYC], RN69_08885 [CYC], RN69_13615 [CYC]); RN69_37940 [nifA]; RN69_35600 [UQCRFS1]; RN69_35595 [fbcH]; RN69_34015 [ccoN]; RN69_34010 [ccoO]; RN69_34005 [ccoQ]; RN69_34000 [ccoP]; RN69_30490 [cydA]; RN69_30485 [cydB]
  RN69_07290 [two-component system, sensor histidine kinase] -> RN69_01705 [hptB] (phosphorylation)

## Genes
  RN69_05470: ATPase [K07636; EC 2.7.13.3]
  RN69_05500: chemotaxis protein CheY [K07657]
  RN69_02405: alkaline phosphatase [K01077; EC 3.1.3.1]
  RN69_34895: alkaline phosphatase [K01113; EC 3.1.3.1]
  RN69_02470: alkaline phosphatase [K01113; EC 3.1.3.1]
  RN69_05475: phosphate ABC transporter substrate-binding protein [K02040]
  RN69_16865: phosphate-binding protein [K02040]
  RN69_09025: ATPase [K07638; EC 2.7.13.3]
  RN69_09030: chemotaxis protein CheY [K07659]
  RN69_14295: serine protease [K04771; EC 3.4.21.107]
  RN69_34990: serine peptidase [K04771; EC 3.4.21.107]
  RN69_09945: protease Do [K04771; EC 3.4.21.107]
  RN69_32185: serine peptidase [K04771; EC 3.4.21.107]
  RN69_34340: RND transporter [K07799]
  RN69_25865: transporter [K07799]
  RN69_30455: multidrug transporter [K07799]
  RN69_28770: RND transporter [K07799]
  RN69_25860: acriflavine resistance protein B [K07788]
  RN69_25855: acriflavine resistance protein B [K07789]
  RN69_32370: hemolysin D [K07798]
  RN69_32365: cation transporter [K07787]
  RN69_12335: flagellin [K02406]
  RN69_12340: flagellin [K02406]
  RN69_12345: flagellin [K02406]
  RN69_18730: flagellar protein [K02406]
  RN69_18735: flagellar protein [K02406]
  RN69_12255: chemotaxis protein MotA [K02556]
  RN69_29360: flagellar motor protein PomA [K02556]
  RN69_12880: histidine kinase [K07646; EC 2.7.13.3]
  RN69_12885: Fis family transcriptional regulator [K07667]
  RN69_12865: potassium-transporting ATPase subunit A [K01546]
  RN69_12870: potassium-transporting ATPase subunit B [K01547; EC 7.2.2.6]
  RN69_12875: potassium-transporting ATPase subunit C [K01548]
  RN69_36125: PadR family transcriptional regulator [K07772]
  RN69_31975: tripartite tricarboxylate transporter TctA [K07793]
  RN69_04740: transporter [K07793]
  RN69_14255: hypothetical protein [K07793]
  RN69_17795: tricarboxylate transporter [K07793]
  RN69_32050: tricarboxylate transporter [K07793]
  RN69_31980: tripartite tricarboxylate transporter TctB [K07794]
  RN69_32560: tripartite tricarboxylate transporter TctB [K07794]
  RN69_04745: tripartite tricarboxylate transporter TctB [K07794]
  RN69_17790: tricarboxylate transporter [K07794]
  RN69_32045: tricarboxylate transporter [K07794]
  RN69_14250: tripartite tricarboxylate transporter TctB [K07794]
  RN69_31985: C4-dicarboxylate ABC transporter substrate-binding protein [K07795]
  RN69_17785: tricarboxylate transporter [K07795]
  RN69_32040: tricarboxylate transporter [K07795]
  RN69_28840: MFS transporter [K07795]
  RN69_32555: ABC transporter substrate-binding protein [K07795]
  RN69_14260: hypothetical protein [K07795]
  RN69_23000: heme A synthase [K02259; EC 1.17.99.9]
  RN69_04115: chromosomal replication initiation protein [K02313]
  RN69_42150: histidine kinase [K14980; EC 2.7.13.3]
  RN69_42145: transcriptional regulator [K14981]
  RN69_22415: peptidase M15 [K08641; EC 3.4.13.22]
  RN69_07775: citryl-CoA lyase [K01644; EC 4.1.3.34]
  RN69_23945: host specificity protein [K01644; EC 4.1.3.34]
  RN69_12775: citrate lyase [K01644; EC 4.1.3.34]
  RN69_02275: malyl-CoA thiolesterase [K01644; EC 4.1.3.34]
  RN69_25535: citrate:succinate antiporter [K09477]
  RN69_17075: histidine kinase [K07675; EC 2.7.13.3]
  RN69_41940: histidine kinase [K07675; EC 2.7.13.3]
  RN69_17070: LuxR family transcriptional regulator [K07689]
  RN69_21840: LuxR family transcriptional regulator [K07689]
  RN69_19625: LuxR family transcriptional regulator [K07689]
  RN69_21790: beta-lactamase [K01467; EC 3.5.2.6]
  RN69_40090: pilus assembly protein [K02651]
  RN69_32250: pilus assembly protein [K02651]
  RN69_23850: pilus assembly protein [K02651]
  RN69_26950: pilus assembly protein [K02651]
  RN69_11135: pilus assembly protein [K02651]
  RN69_13875: pilus assembly protein [K02651]
  RN69_40605: pilus assembly protein [K02651]
  RN69_03110: CtpC protein [K02279]
  RN69_40615: CtpC protein [K02279]
  RN69_40620: secretin [K02280]
  RN69_03105: secretin [K02280]
  RN69_38775: hypothetical protein [K02280]
  RN69_03095: CtpF protein [K02282]
  RN69_40630: CtpF protein [K02282]
  RN69_40635: protein kinase [K02283; EC 7.4.2.8]
  RN69_40640: pilus assembly protein [K12510]
  RN69_40645: type II secretion system protein [K12511]
  RN69_04545: protein-PII uridylyltransferase [K00990; EC 2.7.7.59]
  RN69_23100: nitrogen regulatory protein P-II 1 [K04751]
  RN69_25605: ATPase [K07708; EC 2.7.13.3]
  RN69_25600: chemotaxis protein CheY [K07712]
  RN69_23770: glutamine synthetase [K01915; EC 6.3.1.2]
  RN69_37730: glutamine synthetase [K01915; EC 6.3.1.2]
  RN69_27290: glutamine synthetase [K01915; EC 6.3.1.2]
  RN69_05355: glutamine synthetase [K01915; EC 6.3.1.2]
  RN69_10175: glutamine synthetase [K01915; EC 6.3.1.2]
  glnA (RN69_23095): glutamine synthetase [K01915; EC 6.3.1.2]
  RN69_25590: ATPase [K13598; EC 2.7.13.3]
  RN69_25585: ATPase AAA [K13599]
  RN69_37940: ATPase AAA [K02584]
  RN69_25135: acetyl-CoA:acetoacetyl-CoA transferase subunit alpha [K01034; EC 2.8.3.8, 2.8.3.9]
  RN69_25130: acetate CoA-transferase [K01035; EC 2.8.3.8, 2.8.3.9]
  RN69_01175: acetyl-CoA acetyltransferase [K00626; EC 2.3.1.9]
  RN69_42075: acetyl-CoA acetyltransferase [K00626; EC 2.3.1.9]
  RN69_28530: acetyl-CoA acetyltransferase [K00626; EC 2.3.1.9]
  RN69_17110: acetyl-CoA acetyltransferase [K00626; EC 2.3.1.9]
  RN69_40785: acetyl-CoA acetyltransferase [K00626; EC 2.3.1.9]
  RN69_07585: acetyl-CoA acetyltransferase [K00626; EC 2.3.1.9]
  RN69_21605: acetyl-CoA acetyltransferase [K00626; EC 2.3.1.9]
  RN69_28655: acetyl-CoA acetyltransferase [K00626; EC 2.3.1.9]
  RN69_33135: acetyl-CoA acetyltransferase [K00626; EC 2.3.1.9]
  RN69_35930: acetyl-CoA acetyltransferase [K00626; EC 2.3.1.9]
  RN69_09410: acetyl-CoA acetyltransferase [K00626; EC 2.3.1.9]
  RN69_10860: sodium:dicarboxylate symporter [K11103]
  RN69_17275: C4-dicarboxylate ABC transporter [K11103]
  RN69_26715: sodium:dicarboxylate symporter [K11103]
  RN69_29145: C4-dicarboxylate transporter [K11103]
  RN69_39345: sodium:dicarboxylate symporter [K11103]
  RN69_12720: C4-dicarboxylate transporter [K11103]
  RN69_03495: RNA polymerase sigma54 factor [K03092]
  RN69_38575: RNA polymerase sigma54 factor [K03092]
  RN69_39335: uptake hydrogenase small subunit [K06282; EC 1.12.99.6]
  RN69_39330: hydrogenase [K06281; EC 1.12.99.6]
  RN69_39325: Ni/Fe hydrogenase 1 b-type cytochrome subunit [K03620]
  RN69_01670: chemotaxis protein CheR [K00575; EC 2.1.1.80]
  RN69_36340: chemotaxis protein CheR [K00575; EC 2.1.1.80]
  RN69_37150: chemotaxis protein CheR [K00575; EC 2.1.1.80]
  RN69_11490: chemotaxis protein [K03406]
  RN69_32860: chemotaxis protein [K03406]
  RN69_35260: chemotaxis protein [K03406]
  RN69_35265: chemotaxis protein [K03406]
  RN69_33150: chemotaxis protein [K03406]
  RN69_21725: chemotaxis protein [K03406]
  RN69_26605: chemotaxis protein [K03406]
  RN69_03955: histidine kinase [K03406]
  RN69_36345: chemotaxis protein [K03406]
  RN69_36355: chemotaxis protein [K03406]
  RN69_10250: chemotaxis protein [K03406]
  RN69_05820: chemotaxis protein [K03406]
  RN69_10710: chemotaxis protein [K03406]
  RN69_10715: chemotaxis protein [K03406]
  RN69_10945: chemotaxis protein [K03406]
  RN69_01680: chemotaxis protein CheW [K03408]
  RN69_36350: chemotaxis protein CheW [K03408]
  RN69_36360: chemotaxis protein CheW [K03408]
  RN69_37165: chemotaxis protein CheW [K03408]
  RN69_01685: ATPase [K03407; EC 2.7.13.3]
  RN69_36365: chemotaxis protein CheA [K03407; EC 2.7.13.3]
  RN69_37170: ATPase [K03407; EC 2.7.13.3]
  RN69_01675: chemotaxis protein CheY [K03413]
  RN69_36370: chemotaxis protein CheY [K03413]
  RN69_08930: chemotaxis protein CheY [K03413]
  RN69_37160: chemotaxis protein CheY [K03413]
  RN69_36335: chemotaxis protein [K03412; EC 3.1.1.61, 3.5.1.44]
  RN69_37155: chemotaxis protein CheY [K03412; EC 3.1.1.61, 3.5.1.44]
  RN69_29775: ATPase [K07716; EC 2.7.13.3]
  RN69_32120: histidine kinase [K07716; EC 2.7.13.3]
  pleD (RN69_22235): response regulator PleD [K02488; EC 2.7.7.65]
  RN69_32455: histidine kinase [K11357; EC 2.7.13.3]
  RN69_22230: chemotaxis protein CheY [K11443]
  RN69_18915: histidine kinase [K13587; EC 2.7.13.3]
  RN69_37175: histidine phosphotransferase [K13588]
  RN69_37130: chemotaxis protein CheY [K13584]
  RN69_08150: MFS transporter [K13589]
  RN69_37245: chemotaxis protein CheY [K13589]
  RN69_07370: MFS transporter [K13589]
  RN69_34085: C4-dicarboxylate ABC transporter [K11688]
  RN69_14735: C4-dicarboxylate ABC transporter [K11688]
  RN69_34080: C4-dicarboxylate ABC transporter permease [K11690]
  RN69_33645: C4-dicarboxylate ABC transporter [K11690]
  RN69_40895: C4-dicarboxylate ABC transporter permease [K11690]
  RN69_10900: C4-dicarboxylate ABC transporter permease [K11690]
  RN69_34030: histidine kinase [K14986; EC 2.7.13.3]
  fixJ (RN69_34035): response regulator FixJ [K14987]
  RN69_34040: chemotaxis protein CheY [K14987]
  fixK (RN69_34045): transcriptional regulator FixK [K15861]
  RN69_37595: transcriptional regulator [K15861]
  RN69_16500: transcriptional regulator [K15861]
  RN69_11735: ATPase AAA [K10943]
  artP (RN69_08390): arginine transporter ATP-binding subunit [K10004; EC 7.4.2.1]
  RN69_08385: amino acid ABC transporter permease [K10002]
  RN69_08380: glutamate ABC transporter permease [K10003]
  RN69_08375: ABC transporter [K10001]
  RN69_26290: ABC transporter [K10001]
  RN69_29050: ABC transporter [K10001]
  RN69_36380: transcriptional regulator [K13815]
  RN69_01520: transcriptional regulator [K10914]
  RN69_17685: catabolite gene activator protein [K10914]
  RN69_36950: cyclic nucleotide-binding protein [K10914]
  RN69_06420: cyclic nucleotide-binding protein [K10914]
  RN69_04235: 3',5'-cyclic-nucleotide phosphodiesterase [K10914]
  RN69_31795: Crp/Fnr family transcriptional regulator [K10914]
  RN69_14935: Crp/Fnr family transcriptional regulator [K10914]
  RN69_18140: Crp/Fnr family transcriptional regulator [K10914]
  RN69_15485: Crp/Fnr family transcriptional regulator [K10914]
  RN69_28620: glutaminase [K01425; EC 3.5.1.2]
  RN69_15930: glutaminase [K01425; EC 3.5.1.2]
  RN69_00800: histidine kinase [K15011; EC 2.7.13.3]
  RN69_04485: ATPase [K15011; EC 2.7.13.3]
  RN69_00805: chemotaxis protein CheY [K15012]
  RN69_04480: chemotaxis protein CheY [K15012]
  RN69_35600: ubiquinol-cytochrome C reductase [K00411; EC 7.1.1.8]
  RN69_35595: cytochrome C [K00410]
  RN69_00765: cytochrome C [K08738]
  RN69_40700: cytochrome C [K08738]
  RN69_08615: cystathionine beta-lyase [K08738]
  RN69_07670: hypothetical protein [K08738]
  RN69_08885: cytochrome C [K08738]
  RN69_13615: cytochrome C [K08738]
  RN69_34015: cytochrome C oxidase [K00404; EC 7.1.1.9]
  RN69_34010: peptidase S41 [K00405]
  RN69_34005: cbb3 oxidase subunit IV [K00407]
  RN69_34000: cytochrome Cbb3 [K00406]
  RN69_30490: cytochrome D ubiquinol oxidase subunit I [K00425; EC 7.1.1.7]
  RN69_30485: quinol oxidase subunit 2 [K00426; EC 7.1.1.7]
  RN69_25685: channel protein TolC [K12340]
  RN69_32645: transporter [K12340]
  RN69_36170: sugar ABC transporter substrate-binding protein [K01991]
  RN69_30730: hypothetical protein [K01991]
  RN69_04135: sugar transporter [K01991]
  RN69_22980: lipopolysaccharide biosynthesis protein [K16692; EC 2.7.10.3]
  RN69_38120: pectin esterase [K01051; EC 3.1.1.11]
  RN69_31130: cellulase [K01179; EC 3.2.1.4]
  RN69_07290: histidine kinase [K20974; EC 2.7.13.3]
  RN69_01705: histidine kinase [K20976]
